L-valine biosynthesis in Polaribacter vadi

Class: Amino-acid biosynthesis. Proteins placed by automatic annotation (unreviewed entries).

Sub-pathway: L-valine from pyruvate
Step 1 of 4: acetolactate synthase (EC 2.2.1.6). Genes: LPB3_00185 (A0A1B8U3I9), LPB3_00180 (A0A1B8U3J9)
  2 pyruvate + H(+) = (2S)-2-acetolactate + CO2 [RHEA:25249]
Step 2 of 4: ketol-acid reductoisomerase (NADP(+)) (EC 1.1.1.86); ketol-acid reductoisomerase [NAD(P)(+)] (EC 1.1.1.383). Genes: ilvC (LPB3_00190, A0A1B8U3L2)
  (2R)-2,3-dihydroxy-3-methylbutanoate + NADP(+) = (2S)-2-acetolactate + NADPH + H(+) [RHEA:22068]
  (2R,3R)-2,3-dihydroxy-3-methylpentanoate + NADP(+) = (S)-2-ethyl-2-hydroxy-3-oxobutanoate + NADPH + H(+) [RHEA:13493]
Step 3 of 4: dihydroxy-acid dehydratase (EC 4.2.1.9). Genes: ilvD (LPB3_00175, A0A1B8U3P7)
  (2R,3R)-2,3-dihydroxy-3-methylpentanoate = (S)-3-methyl-2-oxopentanoate + H2O [RHEA:27694]
  (2R)-2,3-dihydroxy-3-methylbutanoate = 3-methyl-2-oxobutanoate + H2O [RHEA:24809]
Step 4 of 4: branched-chain-amino-acid transaminase (EC 2.6.1.42). Genes: LPB3_05120 (A0A1B8TYW1)
  L-valine + 2-oxoglutarate = 3-methyl-2-oxobutanoate + L-glutamate [RHEA:24813]
  L-isoleucine + 2-oxoglutarate = (S)-3-methyl-2-oxopentanoate + L-glutamate [RHEA:24801]
  L-leucine + 2-oxoglutarate = 4-methyl-2-oxopentanoate + L-glutamate [RHEA:18321]
